# ERBB2
Organism: Canis lupus familiaris
Protein name: Receptor tyrosine-protein kinase erbB-2

Ligands in cell-cell communication lists:
1. BTC: listed by ConnectomeDB2025; inferred from the human pair; PMID 21897861, 25086039
2. EFNB1: listed by ConnectomeDB2025; inferred from the human pair; PMID 22279592
3. EGF (Pro-epidermal growth factor): listed by ConnectomeDB2025; inferred from the human pair; PMID 12093292
4. HBEGF: listed by ConnectomeDB2025; inferred from the human pair; PMID 12958167
5. L1CAM: listed by ConnectomeDB2025; inferred from the human pair; PMID 22815787
6. NRG1: listed by ConnectomeDB2025; inferred from the human pair; PMID 1350381, 7514177
7. NRG3: listed by ConnectomeDB2025; inferred from the human pair; PMID 9772300
8. TGFA: listed by ConnectomeDB2025; inferred from the human pair; PMID 10918572